L-leucine biosynthesis in Lactococcus termiticola

Class: Amino-acid biosynthesis. Proteins placed by automatic annotation (unreviewed entries).

Sub-pathway: L-leucine from 3-methyl-2-oxobutanoate
Step 4 of 4: branched-chain-amino-acid transaminase (EC 2.6.1.42). Genes: ilvE (NtB2_01367, A0A2R5HGQ9)
  L-leucine + 2-oxoglutarate = 4-methyl-2-oxopentanoate + L-glutamate [RHEA:18321]
  L-valine + 2-oxoglutarate = 3-methyl-2-oxobutanoate + L-glutamate [RHEA:24813]
  L-isoleucine + 2-oxoglutarate = (S)-3-methyl-2-oxopentanoate + L-glutamate [RHEA:24801]
